Glycine, serine and threonine metabolism in TM7 phylum sp. oral taxon 952
Subsystem of 2572089.3 (emmamglass/PATHGENN), a genome-scale metabolic model of TM7 phylum sp. oral taxon 952. It holds 4 reactions and 2 genes.
The model file names no subsystems; reactions are grouped by the subsystem or pathway that their identifiers have in BiGG, VMH, KEGG or MetaCyc, so a group may be only a fragment of its pathway.
Identifiers like toc:Toce_1429 are KEGG genes, often of other species, which seem to stand in for this genome's matching genes.

- Dihydrolipolprotein + NAD <=> Lipoylprotein + NADH + H+ in the cytosol. dihydrolipoylprotein:NAD+ oxidoreductase (EC 1.8.1.4), encoded by toc:Toce_1429.
- L-Serine + Tetrahydrofolate <=> H2O + Glycine + 5-10-Methylenetetrahydrofolate in the cytosol. 5,10-Methylenetetrahydrofolate:glycine hydroxymethyltransferase (EC 2.1.2.1), encoded by sox:TM7x_02970.
- L-Serine + H+ + H2S <=> H2O + L-Cysteine in the cytosol. L-Serine Hydro-Lyase (Adding Hydrogen Sulfide, L-Cysteine-Forming) (EC 4.2.1.22), no gene assigned.
- H2O + NAD + L-Aspartate4-semialdehyde => NADH + L-Aspartate + 2 H+ in the cytosol. L-Aspartate-4-semialdehyde:NAD+ oxidoreductase (EC 1.2.1.-, 1.2.1.M5), no gene assigned.

Genes: toc:Toce_1429, sox:TM7x_02970